Organism: Mesohalobacter halotolerans. Proteins placed by automatic annotation (unreviewed entries).

Sub-pathway: 2-amino-4-hydroxy-6-hydroxymethyl-7,8-dihydropteridine diphosphate from 7,8-dihydroneopterin triphosphate
Step 3 of 4: dihydroneopterin aldolase (EC 4.1.2.25). Genes: folB (FCN74_02975, A0A4U5TSU3)
  7,8-dihydroneopterin = 6-hydroxymethyl-7,8-dihydropterin + glycolaldehyde [RHEA:10540]

Sub-pathway: 7,8-dihydrofolate from 2-amino-4-hydroxy-6-hydroxymethyl-7,8-dihydropteridine diphosphate and 4-aminobenzoate
Step 1 of 2: dihydropteroate synthase (EC 2.5.1.15). Genes: folP (FCN74_11700, A0A4U5TNL3)
  (7,8-dihydropterin-6-yl)methyl diphosphate + 4-aminobenzoate = 7,8-dihydropteroate + diphosphate [RHEA:19949]

Sub-pathway: 5,6,7,8-tetrahydrofolate from 7,8-dihydrofolate
Step 1 of 1: dihydrofolate reductase (EC 1.5.1.3). Genes: FCN74_01010 (A0A4U5TSF6)
  (6S)-5,6,7,8-tetrahydrofolate + NADP(+) = 7,8-dihydrofolate + NADPH + H(+) [RHEA:15009]

Not placed at a step:
Other members. Genes: folK (FCN74_06100, A0A4U5TRA1)

Pathway: tetrahydrofolate biosynthesis (cofactor biosynthesis) in Mesohalobacter halotolerans.
